Organism: Candidatus Promineifilum breve Cfx-K, genome GCF_900066015.1 (Chloroflexota); 8 of 12 orthologous groups of one pathway present.

- MenF, Isochorismate synthase (COG1169; EC 5.4.4.2): CFX0092_RS02075 (WP_095041940.1, 500 aa)
  chorismate = isochorismate
- MenD, 2-succinyl-5-enolpyruvyl-6-hydroxy-3-cyclohexene-1-carboxylate synthase (COG1165; EC 2.2.1.9): CFX0092_RS02080 (WP_157912839.1, 594 aa)
  isochorismate + 2-oxoglutarate + H(+) = 5-enolpyruvoyl-6-hydroxy-2-succinyl-cyclohex-3-ene-1-carboxylate + CO2
- MenH, 2-succinyl-6-hydroxy-2,4-cyclohexadiene-1-carboxylate synthase (COG0596; EC 4.2.99.20): CFX0092_RS00630 (WP_095041677.1, 272 aa), CFX0092_RS02055 (WP_095041937.1, 259 aa), CFX0092_RS02095 (WP_095041944.1, 304 aa), CFX0092_RS07800 (WP_095042989.1, 287 aa), CFX0092_RS09470 (WP_157913028.1, 345 aa), CFX0092_RS10115 (WP_157913059.1, 265 aa), CFX0092_RS11825 (WP_095043731.1, 486 aa), CFX0092_RS13200 (WP_095043988.1, 288 aa), CFX0092_RS13255 (WP_095043997.1, 360 aa), CFX0092_RS16370 (WP_095044578.1, 260 aa), CFX0092_RS16980 (WP_095044687.1, 252 aa), CFX0092_RS18415 (WP_095045129.1, 302 aa)
  5-enolpyruvoyl-6-hydroxy-2-succinyl-cyclohex-3-ene-1-carboxylate = (1R,6R)-6-hydroxy-2-succinyl-cyclohexa-2,4-diene-1-carboxylate + pyruvate
- MenE/FadK, O-succinylbenzoic acid-CoA ligase (COG0318; EC 6.2.1.26): CFX0092_RS02090 (WP_095041943.1, 510 aa), CFX0092_RS02440 (WP_095042005.1, 561 aa), CFX0092_RS09765 (WP_095043345.1, 573 aa), CFX0092_RS13800 (WP_095044096.1, 514 aa)
  2-succinylbenzoate + ATP + CoA = 2-succinylbenzoyl-CoA + AMP + diphosphate
- MenB, 1,4-dihydroxy-2-naphthoyl-CoA synthase (COG0447; EC 4.1.3.36): CFX0092_RS02085 (WP_095041942.1, 276 aa)
  2-succinylbenzoyl-CoA + H(+) = 1,4-dihydroxy-2-naphthoyl-CoA + H2O
- FadM, 1,4-dihydroxy-2-naphthoyl-CoA hydrolase (COG0824; EC 3.1.2.28): CFX0092_RS03345 (WP_095042171.1, 160 aa), CFX0092_RS14620 (WP_095044250.1, 149 aa), CFX0092_RS16440 (WP_095044590.1, 138 aa), CFX0092_RS20020 (WP_095045433.1, 301 aa)
  1,4-dihydroxy-2-naphthoyl-CoA + H2O = 1,4-dihydroxy-2-naphthoate + CoA + H(+)
- MenA, 1,4-dihydroxy-2-naphthoate polyprenyltransferase (COG1575; EC 2.5.1.74): CFX0092_RS02100 (WP_095041945.1, 311 aa)
  an all-trans-polyprenyl diphosphate + 1,4-dihydroxy-2-naphthoate + H(+) = a 2-demethylmenaquinol + CO2 + diphosphate
- MtnN, Futalosine hydrolase (COG0775; EC 3.2.2.26): CFX0092_RS17575 (WP_095044974.1, 245 aa)
  futalosine + H2O = dehypoxanthine futalosine + hypoxanthine
Not found in this genome: MenC (COG1441), MqnA (COG1427), Add (COG1816), MqnD (COG2107)

Pathway or system: Menaquinone biosynthesis.
